Organism: Allosphingosinicella ginsenosidimutans. Proteins placed by automatic annotation (unreviewed entries).

Sub-pathway: CDP-diacylglycerol from sn-glycerol 3-phosphate
Step 3 of 3: phosphatidate cytidylyltransferase (EC 2.7.7.41). Genes: FRZ32_12675 (A0A5C6TW98)
  a 1,2-diacyl-sn-glycero-3-phosphate + CTP + H(+) = a CDP-1,2-diacyl-sn-glycerol + diphosphate [RHEA:16229]

Pathway: CDP-diacylglycerol biosynthesis (phospholipid metabolism) in Allosphingosinicella ginsenosidimutans.
